Pathway: Virion - Adenovirus - Anoplopoma fimbria (sablefish)
KEGG pathway afb03267
Organism: Anoplopoma fimbria (sablefish) (Eukaryotes > Animals > Fishes > other Teleostei)
Projected from a reference pathway through KEGG orthologs, so not all of it need apply to this organism.
Class: Genetic Information Processing > Information processing in viruses

[Genes]
- 129099993: C4b-binding protein alpha chain-like isoform X1 [K04007]
- 129091988: uncharacterized protein LOC129091988 [K05413]
- vsig8b (129101633): V-set and immunoglobulin domain-containing protein 8b [K06788]
- vsig8a (129102833): V-set and immunoglobulin domain-containing protein 8a [K06788]
- cxadr (129113773): coxsackievirus and adenovirus receptor homolog [K06788]
